Reactive oxygen species (ROS) homeostasis

Organism: Actinidia chinensis
Source: Plant Reactome R-ACH-9607141

Inferred computationally, by protein orthology, from the curated rice pathway; names of forms and residue numbers follow that pathway's proteins.

Parent pathway: Detoxification; Root angle formation: elongation and curvature response
Sub-pathways:
- Generation of superoxide radicals
- Removal of superoxide radicals

Members (sub-pathways included) (21): CEY00_Acc02790, CEY00_Acc03641, CEY00_Acc04336, CEY00_Acc07257, CEY00_Acc12926, CEY00_Acc13591, CEY00_Acc14926, CEY00_Acc15636, CEY00_Acc16308, CEY00_Acc16953, CEY00_Acc19271, CEY00_Acc20054, CEY00_Acc20575, CEY00_Acc22834, CEY00_Acc27256, CEY00_Acc27865, CEY00_Acc27892, CEY00_Acc28321, CEY00_Acc30117, CEY00_Acc32173, CEY00_Acc33148
Oryza sativa Japonica Group genes: RBOHE, RBOHF